# Pentose and glucuronate interconversions - Sphingomonas abietis
KEGG pathway sabi00040
Organism: Sphingomonas abietis (Prokaryotes > Bacteria > Alphaproteobacteria > Sphingomonas)
Genes are placed on KEGG's reference pathway by orthology. The organism may not use every step.
Class: Metabolism > Carbohydrate metabolism

Reactions:
- UDP-glucose <=> UDP-glucuronate. UDP-glucose + H2O + 2 NAD+ <=> UDP-glucuronate + 2 NADH + 2 H+ (R00286, EC 1.1.1.22). Catalysed by UDPglucose 6-dehydrogenase: PBT88_11640.
- D-Xylulose <=> D-Xylulose 5-phosphate. ATP + D-Xylulose <=> ADP + D-Xylulose 5-phosphate (R01639, EC 2.7.1.17). Catalysed by xylulokinase: xylB (PBT88_19080).
- D-Glucose 1-phosphate => UDP-glucose. UTP + D-Glucose 1-phosphate <=> Diphosphate + UDP-glucose (R00289, EC 2.7.7.9). Catalysed by UTP--glucose-1-phosphate uridylyltransferase: galU (PBT88_00135).
- D-Xylose => D-Xylonolactone. D-Xylose + NAD+ <=> D-Xylonolactone + NADH + H+ (R01429, EC 1.1.1.175). Catalysed by D-xylose 1-dehydrogenase: PBT88_17250.
- D-Xylonolactone <=> D-Xylonate. D-Xylonolactone + H2O <=> D-Xylonate (R02427, EC 3.1.1.110). Catalysed by xylono-1,5-lactonase: PBT88_03985.
- D-Xylonate <=> 2-Dehydro-3-deoxy-D-xylonate. D-Xylonate <=> 2-Dehydro-3-deoxy-D-xylonate + H2O (R02429, EC 4.2.1.82). Catalysed by xylonate dehydratase: PBT88_03595.
- 2,5-Dioxopentanoate => 2-Oxoglutarate. 2,5-Dioxopentanoate + NADP+ + H2O <=> 2-Oxoglutarate + NADPH + H+ (R00264, EC 1.2.1.26). Catalysed by 2,5-dioxopentanoate dehydrogenase: PBT88_03575, PBT88_10920.
- D-Ribulose 5-phosphate <=> D-Xylulose 5-phosphate (R01529, EC 5.1.3.1). Catalysed by ribulose-phosphate 3-epimerase: rpe (PBT88_20545).
